Gluconeogenesis in Cohnella candidum 18JY8-7

Genome GCF_003713065.1 (Bacilli); 1 of 6 orthologous groups present.

- SuhB, Archaeal fructose-1,6-bisphosphatase (COG0483; EC 3.1.3.11): EAV92_RS23935 (WP_123043403.1, 280 aa)
  beta-D-fructose 1,6-bisphosphate + H2O = beta-D-fructose 6-phosphate + phosphate
Not found in this genome: PpsA (COG0574), PckA (COG1866), PckG (COG1274), Fbp (COG0158), FbpC (COG3855)
